gefitinib pharmacokinetics pathway
Ictidomys tridecemlineatus, Rat Genome Database Pathway Ontology annotations

The pathway of processing - absorption, distribution, metabolism or elimination - of gefitinib. Gefitinib is the first selective inhibitor of EGFR whose mutations within the tyrosine kinase domain have been associated with hyperactive epidermal growth factor signaling in non-small cell lung cancers. Genetic variations can result in changes in the availability of the drug.

Identifier: PW:0000870
Parent terms: is a gefitinib drug pathway
Evidence codes: ISO sequence orthology

Genes annotated directly (3):
- Abcb1 (ATP binding cassette subfamily B member 1): ISO PMID:19733976
- Cyp1a1 (cytochrome P450 family 1 subfamily A member 1): ISO PMID:19733976
- LOC101961588 (cytochrome P450 2D17): ISO PMID:19733976
